L-proline degradation into L-glutamate in Alicyclobacillus tolerans

Class: Amino-acid degradation. Proteins placed by automatic annotation (unreviewed entries).

Sub-pathway: L-glutamate from L-proline
Step 1 of 2: proline dehydrogenase (EC 1.5.5.2). Genes: SAMN05443507_102116 (A0A1M6L6L7), SAMN05443507_1055 (A0A1M6MY45)
  L-proline + a quinone = (S)-1-pyrroline-5-carboxylate + a quinol + H(+) [RHEA:23784]
